MapMan bin: RNA biosynthesis > transcriptional regulation > C2C2 transcription factor superfamily > transcription factor (BBX-CO)
Species: Ceratophyllum demersum
Database: MapMan bin assignment (PLAZA 5.0)
Identifier: 15.5.1.2
Parent bin: RNA biosynthesis > transcriptional regulation > C2C2 transcription factor superfamily

Genes assigned to this bin (21):
- CDE05G2772
- CDE11G0129
- CDE04G3461
- CDE05G0590
- CDE07G0347
- CDE05G2297
- CDE02G0299
- CDE04G0770
- CDE01G0714
- CDE10G0482
- CDE02G1963
- CDE06G1024
- CDE10G1165
- CDE05G2202
- CDE05G2087
- CDE06G2566
- CDE02G3092
- CDE05G2786
- CDE02G4019
- CDE10G0913
- CDE06G2447
